MapMan bin: Multi-process regulation > Rop-GTPase regulatory system > small GTPase (ROP)
Species: Avicennia marina
Database: MapMan bin assignment (PLAZA 5.0)
Identifier: 27.4.1
Parent bin: Multi-process regulation > Rop-GTPase regulatory system

Genes assigned to this bin (14):
- MSTRG.10617
- MSTRG.11417
- MSTRG.1176
- MSTRG.15582
- MSTRG.19994
- MSTRG.23105
- MSTRG.23396
- MSTRG.25263
- MSTRG.2729
- MSTRG.27640
- MSTRG.4943
- MSTRG.5451
- MSTRG.6011
- MSTRG.7377
